# Cell cycle organisation > mitosis and meiosis > meiotic recombination > DNA strand exchange > RAD51c-XRCC3 accessory DSB repair heterodimer > component XRCC3

Organism: Zoysia japonica ssp. nagirizaki
Source: MapMan bin assignment (PLAZA 5.0)

Genes assigned to this bin (1):
- Zjn_sc00017.1.g03000.1.sm.mk

Identifier: 13.3.5.4.3.2
Parent bin: Cell cycle organisation > mitosis and meiosis > meiotic recombination > DNA strand exchange > RAD51c-XRCC3 accessory DSB repair heterodimer
